MapMan bin: Cell wall organisation > pectin > rhamnogalacturonan I
Species: Lupinus albus
Database: MapMan bin assignment (PLAZA 5.0)
Identifier: 21.3.2
Parent bin: Cell wall organisation > pectin
Child terms with annotated genes: Cell wall organisation > pectin > rhamnogalacturonan I > biosynthesis (15); Cell wall organisation > pectin > rhamnogalacturonan I > modification and degradation (51)

Cell wall organisation > pectin > rhamnogalacturonan I > biosynthesis (15):
Lalb_Chr02g0158821, Lalb_Chr04g0255431, Lalb_Chr07g0178431, Lalb_Chr09g0328661, Lalb_Chr10g0098451, Lalb_Chr10g0099221, Lalb_Chr12g0197391, Lalb_Chr13g0302661, Lalb_Chr15g0083641, Lalb_Chr15g0083961, Lalb_Chr16g0385681, Lalb_Chr17g0341491, Lalb_Chr18g0051901, Lalb_Chr20g0114371, Lalb_Chr21g0318291

Cell wall organisation > pectin > rhamnogalacturonan I > modification and degradation (51):
Lalb_Chr03g0027261, Lalb_Chr08g0246721, Lalb_Chr14g0374721, Lalb_Chr08g0238061, Lalb_Chr22g0354531, Lalb_Chr23g0265021, Lalb_Chr08g0246081, Lalb_Chr18g0059611, Lalb_Chr05g0212581, Lalb_Chr08g0232111, Lalb_Chr07g0180831, Lalb_Chr24g0396351, Lalb_Chr20g0114671, Lalb_Chr14g0365361, Lalb_Chr09g0327651, Lalb_Chr11g0062051, Lalb_Chr10g0102241, Lalb_Chr04g0263181, Lalb_Chr23g0266291, Lalb_Chr22g0358211, Lalb_Chr22g0358231, Lalb_Chr22g0358251, Lalb_Chr20g0121871, Lalb_Chr14g0372811, Lalb_Chr20g0123131,
Lalb_Chr14g0369721, Lalb_Chr24g0394561, Lalb_Chr22g0358201, Lalb_Chr09g0322061, Lalb_Chr18g0058881, Lalb_Chr16g0383781, Lalb_Chr20g0109661, Lalb_Chr08g0241911, Lalb_Chr20g0120951, Lalb_Chr05g0229941, Lalb_Chr18g0060641, Lalb_Chr18g0060631, Lalb_Chr24g0396441, Lalb_Chr12g0205561, Lalb_Chr15g0089311, Lalb_Chr02g0146771, Lalb_Chr18g0056151, Lalb_Chr07g0189471, Lalb_Chr07g0177301, Lalb_Chr08g0239981, Lalb_Chr25g0286371, Lalb_Chr01g0001861, Lalb_Chr25g0290211, Lalb_Chr09g0325751, Lalb_Chr25g0280691,
Lalb_Chr08g0232071
